A KEGG organism pathway
Organism: Escherichia marmotae (Prokaryotes > Bacteria > Enterobacteria > Escherichia)
Genes are placed on KEGG's reference pathway by orthology. The organism may not use every step.

Reaction sequence 1
(1) L-Glutamate => L-Glutamyl-tRNA(Glu). tRNA(Glu) + L-Glutamate + ATP <=> L-Glutamyl-tRNA(Glu) + Diphosphate + AMP (R05578, EC 6.1.1.17). Catalysed by glutamyl-tRNA synthetase: C1192_23460.
(2) L-Glutamyl-tRNA(Glu) => (S)-4-Amino-5-oxopentanoate. L-Glutamyl-tRNA(Glu) + NADPH + H+ <=> (S)-4-Amino-5-oxopentanoate + tRNA(Glu) + NADP+ (R04109, EC 1.2.1.70). Catalysed by glutamyl-tRNA reductase: C1192_06075.
(3) (S)-4-Amino-5-oxopentanoate => 5-Aminolevulinate. 5-Aminolevulinate <=> (S)-4-Amino-5-oxopentanoate (R02272, EC 5.4.3.8). Catalysed by glutamate-1-semialdehyde 2,1-aminomutase: hemL (C1192_12170).
(4) 5-Aminolevulinate => Porphobilinogen. 2 5-Aminolevulinate <=> Porphobilinogen + 2 H2O (R00036, EC 4.2.1.24). Catalysed by porphobilinogen synthase: C1192_10815.
(5) Porphobilinogen => Hydroxymethylbilane. 4 Porphobilinogen + H2O <=> Hydroxymethylbilane + 4 Ammonia (R00084, EC 2.5.1.61). Catalysed by hydroxymethylbilane synthase: C1192_16530.
(6) Hydroxymethylbilane => Uroporphyrinogen III. Hydroxymethylbilane <=> Uroporphyrinogen III + H2O (R03165, EC 4.2.1.75). Catalysed by uroporphyrinogen-III synthase: C1192_16535.
(7) Uroporphyrinogen III => Coproporphyrinogen III. Uroporphyrinogen III <=> Coproporphyrinogen III + 4 CO2 (R03197, EC 4.1.1.37). Catalysed by uroporphyrinogen decarboxylase: C1192_18265.
(8) Coproporphyrinogen III => Protoporphyrinogen IX. Coproporphyrinogen III + Oxygen <=> Protoporphyrinogen IX + 2 CO2 + 2 H2O (R03220, EC 1.3.3.3). Catalysed by coproporphyrinogen III oxidase: C1192_23255. Alternatively: Coproporphyrinogen III + 2 S-Adenosyl-L-methionine <=> Protoporphyrinogen IX + 2 CO2 + 2 L-Methionine + 2 5'-Deoxyadenosine (R06895, EC 1.3.98.3). Catalysed by oxygen-independent coproporphyrinogen III oxidase: hemN (C1192_16175), C1192_16130.
(9) Protoporphyrinogen IX => Protoporphyrin. Protoporphyrinogen IX + 3 Quinone <=> Protoporphyrin + 3 Hydroquinone (R09489, EC 1.3.5.3). Catalysed by menaquinone-dependent protoporphyrinogen oxidase: C1192_16265.
(10) Protoporphyrin => Heme. Protoporphyrin + Fe2+ <=> Heme + 2 H+ (R00310, EC 4.98.1.1). Catalysed by protoporphyrin/coproporphyrin ferrochelatase: C1192_10240.

Reaction sequence 2
(1) L-Glutamyl-tRNA(Glu) => (S)-4-Amino-5-oxopentanoate. Reaction R04109 (C1192_06075), as in step 2 of reaction sequence 1.
(2) (S)-4-Amino-5-oxopentanoate => 5-Aminolevulinate. Reaction R02272 (hemL), as in step 3 of reaction sequence 1.
(3) 5-Aminolevulinate => Porphobilinogen. Reaction R00036 (C1192_10815), as in step 4 of reaction sequence 1.
(4) Porphobilinogen => Hydroxymethylbilane. Reaction R00084 (C1192_16530), as in step 5 of reaction sequence 1.
(5) Hydroxymethylbilane => Uroporphyrinogen III. Reaction R03165 (C1192_16535), as in step 6 of reaction sequence 1.
(6) Uroporphyrinogen III => Precorrin 2. 2 S-Adenosyl-L-methionine + Uroporphyrinogen III <=> 2 S-Adenosyl-L-homocysteine + Precorrin 2 (R03194, EC 2.1.1.107). Catalysed by uroporphyrin-III C-methyltransferase / precorrin-2 dehydrogenase / sirohydrochlorin ferrochelatase: cobA (C1192_14705); uroporphyrin-III C-methyltransferase: C1192_16540.
(7) Precorrin 2 => Sirohydrochlorin. Precorrin 2 + NAD+ <=> Sirohydrochlorin + NADH + H+ (R03947, EC 1.3.1.76). Catalysed by uroporphyrin-III C-methyltransferase / precorrin-2 dehydrogenase / sirohydrochlorin ferrochelatase: cobA.
(8) Sirohydrochlorin => Siroheme. Siroheme + 2 H+ <=> Fe2+ + Sirohydrochlorin (R02864, EC 4.99.1.4). Catalysed by uroporphyrin-III C-methyltransferase / precorrin-2 dehydrogenase / sirohydrochlorin ferrochelatase: cobA.

Reaction sequence 3 (genes listed for only part of it)
(1) Cob(II)yrinate a,c diamide => Adenosyl cobyrinate a,c diamide. 2 ATP + 2 Cob(II)yrinate a,c diamide + [Reduced NADPH---hemoprotein reductase] <=> 2 Triphosphate + 2 Adenosyl cobyrinate a,c diamide + [Oxidized NADPH---hemoprotein reductase] (R12184, EC 2.5.1.17). Catalysed by cob(I)alamin adenosyltransferase: cobO (C1192_05740).
(2) Adenosyl cobyrinate a,c diamide => Adenosyl cobyrinate hexaamide. Reaction R05225. No gene is listed for this step.
(3) Adenosyl cobyrinate hexaamide => Adenosyl cobinamide. Reaction R07302. No gene is listed for this step.
(4) Adenosyl cobinamide => Adenosyl cobinamide phosphate. Adenosyl cobinamide + ATP <=> Adenosyl cobinamide phosphate + ADP (R05221, EC 2.7.1.156). Catalysed by adenosylcobinamide kinase / adenosylcobinamide-phosphate guanylyltransferase: C1192_01970. Alternatively: Adenosyl cobinamide + GTP <=> Adenosyl cobinamide phosphate + GDP (R06558, EC 2.7.1.156). Catalysed by adenosylcobinamide kinase / adenosylcobinamide-phosphate guanylyltransferase: C1192_01970.
(5) Adenosyl cobinamide phosphate => Adenosine-GDP-cobinamide. Adenosyl cobinamide phosphate + GTP <=> Adenosine-GDP-cobinamide + Diphosphate (R05222, EC 2.7.7.62). Catalysed by adenosylcobinamide kinase / adenosylcobinamide-phosphate guanylyltransferase: C1192_01970.
(6) New starting compound: Dimethylbenzimidazole => N1-(5-Phospho-alpha-D-ribosyl)-5,6-dimethylbenzimidazole. Nicotinate D-ribonucleotide + Dimethylbenzimidazole <=> Nicotinate + N1-(5-Phospho-alpha-D-ribosyl)-5,6-dimethylbenzimidazole + H+ (R04148, EC 2.4.2.21). Catalysed by nicotinate-nucleotide--dimethylbenzimidazole phosphoribosyltransferase: cobT (C1192_01980).
(7) N1-(5-Phospho-alpha-D-ribosyl)-5,6-dimethylbenzimidazole => alpha-Ribazole. N1-(5-Phospho-alpha-D-ribosyl)-5,6-dimethylbenzimidazole + H2O <=> alpha-Ribazole + Orthophosphate (R04594, EC 3.1.3.73). Catalysed by alpha-ribazole phosphatase: C1192_09515.
(8) Adenosine-GDP-cobinamide + alpha-Ribazole => Cobamide coenzyme. Cobamide coenzyme + GMP <=> Adenosine-GDP-cobinamide + alpha-Ribazole (R05223, EC 2.7.8.26). Catalysed by adenosylcobinamide-GDP ribazoletransferase: C1192_01975.

Further reactions
- Coproporphyrin III => Fe-coproporphyrin III. Fe-coproporphyrin III + 2 H+ <=> Coproporphyrin III + Fe2+ (R11329, EC 4.99.1.9). Catalysed by protoporphyrin/coproporphyrin ferrochelatase: C1192_10240.
- Cob(I)yrinate a,c diamide => Adenosyl cobyrinate a,c diamide. Cob(I)yrinate a,c diamide + ATP <=> Adenosyl cobyrinate a,c diamide + Triphosphate (R05220, EC 2.5.1.17). Catalysed by cob(I)alamin adenosyltransferase: cobO.
- Uroporphyrinogen I => Coproporphyrinogen I. Uroporphyrinogen I <=> Coproporphyrinogen I + 4 CO2 (R04972, EC 4.1.1.37). Catalysed by uroporphyrinogen decarboxylase: C1192_18265.
- Fe2+ => Fe3+. Oxygen + 4 Fe2+ + 4 H+ <=> 4 Fe3+ + 2 H2O (R00078, EC 1.16.3.1). Catalysed by bacterioferritin: C1192_14525.
- Bilirubin beta-diglucuronide => D-Urobilinogen. Bilirubin beta-diglucuronide + 2 H2O + 3 Reduced acceptor <=> D-Urobilinogen + 2 D-Glucuronate + 3 Acceptor (R04979, EC 3.2.1.31). Catalysed by beta-glucuronidase: C1192_04170.
- Heme => Heme O. Heme + H2O + trans,trans-Farnesyl diphosphate <=> Heme O + Diphosphate (R07411, EC 2.5.1.141). Catalysed by heme o synthase: C1192_10520.
- Cob(I)alamin => Cobamide coenzyme. ATP + Cob(I)alamin <=> Triphosphate + Cobamide coenzyme (R01492, EC 2.5.1.154, 2.5.1.17). Catalysed by ethanolamine utilization cobalamin adenosyltransferase: C1192_23185; cob(I)alamin adenosyltransferase: cobO.
- Cobinamide => Adenosyl cobinamide. ATP + Cobinamide <=> Triphosphate + Adenosyl cobinamide (R07268, EC 2.5.1.17). Catalysed by cob(I)alamin adenosyltransferase: cobO.

This pathway is Porphyrin metabolism - Escherichia marmotae.
KEGG pathway ema00860
Class: Metabolism > Metabolism of cofactors and vitamins

Modules complete in this genome
- Heme biosynthesis, plants and bacteria, glutamate => heme (M00121)
- Siroheme biosynthesis, glutamyl-tRNA => siroheme (M00846)
